# si:ch211-156j16.1
Organism: Danio rerio

Receptors in cell-cell communication lists:
- si:dkey-26c10.5: listed by ConnectomeDB2025; inferred from the human pair; PMID 25458834, 29853539